Organism: Bipolaris maydis ATCC 48331. Proteins placed by automatic annotation (unreviewed entries).

Sub-pathway: (S)-dihydroorotate from bicarbonate
Step 2 of 3: aspartate carbamoyltransferase (EC 2.1.3.2); carbamoyl-phosphate synthase (glutamine-hydrolyzing) (EC 6.3.5.5); carbamoyl-phosphate synthase (ammonia) (EC 6.3.4.16); glutaminase (EC 3.5.1.2). Genes: COCC4DRAFT_183596 (N4XW99)
  carbamoyl phosphate + L-aspartate = N-carbamoyl-L-aspartate + phosphate + H(+) [RHEA:20013]
  hydrogencarbonate + L-glutamine + 2 ATP + H2O = carbamoyl phosphate + L-glutamate + 2 ADP + phosphate + 2 H(+) [RHEA:18633]
  hydrogencarbonate + NH4(+) + 2 ATP = carbamoyl phosphate + 2 ADP + phosphate + 2 H(+) [RHEA:18029]
  L-glutamine + H2O = L-glutamate + NH4(+) [RHEA:15889]

Sub-pathway: orotate from (S)-dihydroorotate (quinone route)
Step 1 of 1: dihydroorotate dehydrogenase (quinone) (EC 1.3.5.2). Genes: COCC4DRAFT_63767 (N4X1C7)
  (S)-dihydroorotate + a quinone = orotate + a quinol [RHEA:30187]

Sub-pathway: UMP from orotate
Step 1 of 2: orotate phosphoribosyltransferase (EC 2.4.2.10). Genes: COCC4DRAFT_201945 (N4WRZ0)
  orotidine 5'-phosphate + diphosphate = orotate + 5-phospho-alpha-D-ribose 1-diphosphate [RHEA:10380]
Step 2 of 2: orotidine-5'-phosphate decarboxylase (EC 4.1.1.23). Genes: COCC4DRAFT_147213 (N4X051)
  orotidine 5'-phosphate + H(+) = UMP + CO2 [RHEA:11596]

Not placed at a step:
Member: dihydroorotate oxidase (fumarate) (EC 1.3.98.1). Genes: COCC4DRAFT_128390 (N4XJ70)
  (S)-dihydroorotate + fumarate = orotate + succinate [RHEA:30059]
Other members. Genes: COCC4DRAFT_206699 (N4X0L5)

Pathway: UMP biosynthesis via de novo pathway (pyrimidine metabolism) in Bipolaris maydis ATCC 48331.
